Organism: Natranaerovirga pectinivora. Proteins placed by automatic annotation (unreviewed entries).

Member: tRNA-guanosine(34) preQ1 transglycosylase (EC 2.4.2.29). Genes: tgt (EDC18_10168, A0A4R3MQH5)
  7-aminomethyl-7-carbaguanine + guanosine(34) in tRNA = 7-aminomethyl-7-carbaguanosine(34) in tRNA + guanine [RHEA:24104]
Member: S-adenosylmethionine:tRNA ribosyltransferase-isomerase (EC 2.4.99.17). Genes: queA (EDC18_10355, A0A4V2V0B9)
  7-aminomethyl-7-carbaguanosine(34) in tRNA + S-adenosyl-L-methionine = epoxyqueuosine(34) in tRNA + adenine + L-methionine + 2 H(+) [RHEA:32155]

Pathway: tRNA-queuosine biosynthesis (trna modification) in Natranaerovirga pectinivora.
